L-methionine biosynthesis via de novo pathway in Streptomyces calidiresistens

Class: Amino-acid biosynthesis. Proteins placed by automatic annotation (unreviewed entries).

Sub-pathway: L-homoserine from L-aspartate
Step 1 of 3: aspartate kinase (EC 2.7.2.4). Genes: FOE67_14425 (A0A7W3XX91)
  L-aspartate + ATP = 4-phospho-L-aspartate + ADP [RHEA:23776]
Step 2 of 3: aspartate-semialdehyde dehydrogenase (EC 1.2.1.11). Genes: asd (FOE67_17015, A0A7W3T5H4)
  L-aspartate 4-semialdehyde + phosphate + NADP(+) = 4-phospho-L-aspartate + NADPH + H(+) [RHEA:24284]
Step 3 of 3: homoserine dehydrogenase (EC 1.1.1.3). Genes: FOE67_09755 (A0A7W3T2K4)
  L-homoserine + NAD(+) = L-aspartate 4-semialdehyde + NADH + H(+) [RHEA:15757]
  L-homoserine + NADP(+) = L-aspartate 4-semialdehyde + NADPH + H(+) [RHEA:15761]

Sub-pathway: L-methionine from L-homocysteine (MetH route)
Step 1 of 1: methionine synthase (EC 2.1.1.13). Genes: metH (FOE67_21445, A0A7W3T772)
  (6S)-5-methyl-5,6,7,8-tetrahydrofolate + L-homocysteine = (6S)-5,6,7,8-tetrahydrofolate + L-methionine [RHEA:11172]
